Biotin metabolism in Butyricimonas sp. Marseille-P3923 (metagenomic species pangenome msp_0088)
Subsystem of Gut microbiome atlas model msp_0088, a genome-scale metabolic model of Butyricimonas sp. Marseille-P3923 (metagenomic species pangenome msp_0088). It holds 5 reactions.
The model file names no subsystems; reactions are grouped by the subsystem or pathway that their identifiers have in BiGG, VMH, KEGG or MetaCyc, so a group may be only a fragment of its pathway.

reaction | equation | compartment | EC | gene rule | PMID
rxn00792: Biotin:CoA ligase (AMP-forming) | PPi + Biotinyl-5-AMP -> ATP + H+ + BIOT | cytosol | 6.2.1.11, 6.3.4.9, 6.3.4.10, 6.3.4.11, 6.3.4.15 | - | -
rxn02277: 7,8-Diaminononanoate:carbon-dioxide cyclo-ligase | ATP + CO2 + 7-8-Diaminononanoate -> ADP + Phosphate + 3 H+ + Dethiobiotin | cytosol | 6.3.3.3 | - | -
rxn02297: 6-Carboxyhexanoyl-CoA:L-alanine C-carboxyhexanoyltransferase | L-Alanine + H+ + Pimeloyl-CoA -> CoA + CO2 + 8-Amino-7-oxononanoate | cytosol | 2.3.1.47 | - | -
rxn02312: S-Adenosyl-L-methionine:8-amino-7-oxononanoate aminotransferase | 7-8-Diaminononanoate + S-Adenosyl-4-methylthio-2-oxobutanoate -> S-Adenosyl-L-methionine + 8-Amino-7-oxononanoate | cytosol | 2.6.1.62 | - | -
rxn06864: Biotinyl-5'-AMP:apo-[carboxylase] ligase (AMP-forming) | Biotinyl-5-AMP + Apo-[carboxylase] -> AMP + Holo-[carboxylase] | cytosol | 6.3.4.9, 6.3.4.10, 6.3.4.11, 6.3.4.15 | - | -